Organism: Methanolobus profundi. Proteins placed by automatic annotation (unreviewed entries).

Sub-pathway: 5,10-methenyl-5,6,7,8-tetrahydromethanopterin from CO(2)
Step 1 of 3: formylmethanofuran dehydrogenase (EC 1.2.7.12). Genes: SAMN04488696_0237 (A0A1I4NSF3)
  N-formylmethanofuran + 2 oxidized [2Fe-2S]-[ferredoxin] + H2O = methanofuran + 2 reduced [2Fe-2S]-[ferredoxin] + CO2 + H(+) [RHEA:19841]
Step 2 of 3: formylmethanofuran--tetrahydromethanopterin N-formyltransferase (EC 2.3.1.101). Genes: ftr (SAMN04488696_2199, A0A1I4T5E1)
  N-formylmethanofuran + 5,6,7,8-tetrahydromethanopterin + H(+) = N(5)-formyl-5,6,7,8-tetrahydromethanopterin + methanofuran [RHEA:18061]
Step 3 of 3: methenyltetrahydromethanopterin cyclohydrolase (EC 3.5.4.27). Genes: mch (SAMN04488696_0971, A0A1I4PXM9)
  5,10-methenyl-5,6,7,8-tetrahydromethanopterin + H2O = N(5)-formyl-5,6,7,8-tetrahydromethanopterin + H(+) [RHEA:19053]

Sub-pathway: 5,10-methylene-5,6,7,8-tetrahydromethanopterin from 5,10-methenyl-5,6,7,8-tetrahydromethanopterin (coenzyme F420 route)
Step 1 of 1: methylenetetrahydromethanopterin dehydrogenase (EC 1.5.98.1). Genes: mtd (SAMN04488696_2284, A0A1I4TIS8)
  5,10-methylenetetrahydromethanopterin + oxidized coenzyme F420-(gamma-L-Glu)(n) + 2 H(+) = 5,10-methenyl-5,6,7,8-tetrahydromethanopterin + reduced coenzyme F420-(gamma-L-Glu)(n) [RHEA:16721]

Sub-pathway: methyl-coenzyme M from 5,10-methylene-5,6,7,8-tetrahydromethanopterin
Step 1 of 2: 5,10-methylenetetrahydromethanopterin reductase (EC 1.5.98.2). Genes: mer (SAMN04488696_1292, A0A1I4R0N2)
  5-methyl-5,6,7,8-tetrahydromethanopterin + oxidized coenzyme F420-(gamma-L-Glu)(n) + H(+) = 5,10-methylenetetrahydromethanopterin + reduced coenzyme F420-(gamma-L-Glu)(n) [RHEA:21144]
Step 2 of 2: tetrahydromethanopterin S-methyltransferase (EC 7.2.1.4). Genes: mtrB (SAMN04488696_1146, A0A1I4QQE0), mtrD (SAMN04488696_1144, A0A1I4QQE1), mtrE (SAMN04488696_1143, A0A1I4QQE2), mtrC (SAMN04488696_1145, A0A1I4QQH7), mtrA (SAMN04488696_1147, A0A1I4QRJ3), mtrG (SAMN04488696_1149, A0A1I4QRL4), mtrF (SAMN04488696_1148, A0A1I4QRL7)
  5-methyl-5,6,7,8-tetrahydromethanopterin + coenzyme M + 2 Na(+)(in) = 5,6,7,8-tetrahydromethanopterin + methyl-coenzyme M + 2 Na(+)(out) [RHEA:53492]

Pathway: methanogenesis from CO(2) (one-carbon metabolism) in Methanolobus profundi.
